CDP-diacylglycerol biosynthesis I

Organism: Prunus avium
Source: SweetcherryCyc enzyme list, placed on PMN pathways by enzyme name (computationally predicted pathway/genome database)

Reaction steps:
1. glycerone phosphate + NAD(P)H + H+ => sn-glycerol 3-phosphate + NAD(P)+ (EC 1.1.1.94; GLYC3PDEHYDROGBIOSYN-RXN)
   no enzyme is linked to this step in the database
2. an acyl-CoA + sn-glycerol 3-phosphate => a 2-lysophosphatidate + coenzyme A (EC 2.3.1.15; RXN-1381)
   enzyme: acyl-CoA:sn-glycerol-3-phosphate 1-O-acyltransferase, encoded by PAV_SC0001687.1_G190.1.MK, PAV_SC0000299.1_G420.1.MK, PAV_SC0000377.1_G330.1.MK, PAV_SC0000428.1_G420.1.MK, PAV_SC0000491.1_G410.1.MK, PAV_SC0000496.1_G290.1.BR, PAV_SC0002584.1_G330.1.MK, PAV_SC0000554.1_G520.1.MK, PAV_SC0000600.1_G300.1.MK, PAV_SC0000030.1_G720.1.MK
3. an acyl-CoA + a 2-lysophosphatidate => a phosphatidate + coenzyme A (EC 2.3.1.51; RXN-1623)
   enzyme: acyl-CoA:1-acyl-sn-glycerol-3-phosphate 2-O-acyltransferase, encoded by PAV_SC0000052.1_G340.1.MK, PAV_SC0000052.1_G350.1.MK, PAV_SC0000890.1_G1540.1.MK, PAV_SC0001497.1_G130.1.MK, PAV_SC0002207.1_G220.1.MK, PAV_SC0002208.1_G040.1.MK
4. CTP + a phosphatidate + H+ => a CDP-diacylglycerol + diphosphate (EC 2.7.7.41; CDPDIGLYSYN-RXN)
   enzyme: CTP:phosphatidate cytidyltransferase, encoded by PAV_SC0001084.1_G310.1.MK, PAV_SC0001465.1_G080.1.MK, PAV_SC0002648.1_G030.1.MK, PAV_SC0000026.1_G460.1.MK

Genes (20): GPAT6, PAV_SC0000299.1_G420.1.MK, GPAT9, GPAT1, GPAT3, PAV_SC0000496.1_G290.1.BR, PAV_SC0002584.1_G330.1.MK, PAV_SC0000554.1_G520.1.MK, PAV_SC0000600.1_G300.1.MK, PAV_SC0000030.1_G720.1.MK, PAV_SC0000052.1_G340.1.MK, PAV_SC0000052.1_G350.1.MK, PAV_SC0000890.1_G1540.1.MK, LPAT5, LPAT2, PAV_SC0002208.1_G040.1.MK, PAV_SC0001084.1_G310.1.MK, PAV_SC0001465.1_G080.1.MK, PAV_SC0002648.1_G030.1.MK, PAV_SC0000026.1_G460.1.MK

Identifier: PWY-5667
Synonyms: CDP-diacylglycerol biosynthesis
Pathway class: CDP-diacylglycerol Biosynthesis
Part of: phosphatidylglycerol biosynthesis II (non-plastidic)
Linked pathways: glycerone phosphate -> glycolysis I (from glucose 6-phosphate); a CDP-diacylglycerol -> cardiolipin biosynthesis I -> phosphatidylserine and phosphatidylethanolamine biosynthesis I
Evidence in the reference record: experimental

Summary (from the reference record of this pathway):
Phospholipids are important membrane components. Most of the phospholipids belong to the category of phosphoglycerides. The simplest phosphoglycerides, which are known as phosphatidates, are composed of a glycerol molecule attached to two fatty acids and one phosphate group. The carboxyl group of each fatty acid is esterified to the hydroxyl groups on carbon-1 and carbon-2 of the glycerol molecule, while the phosphate group is attached to carbon-3 by an ester link. Phosphatidates are precursors for many phosphoglycerides found in animals, plants and yeast, including a phosphatidylinositol, a phosphatidylserine, a phosphatidylethanolamine, and a cardiolipin. As part of the synthesis of these phosphoglycerides, either the phosphatidate or the modifying compound need to be activated by CTP. In some cases, the modifying compound is activated, as in the case of choline and ethanolamine, which form CDP-choline and CDP-ethanolamine, respectively. However, in the case of other compounds, such as L-serine and myo-inositol, the phosphatidate is activated first, forming a CDP-diacylglycerol, which then reacts with the modifying compound to form the phosphoglyceride. In plants, this pathway is found in the cytosol. A variant pathway, CDP-diacylglycerol biosynthesis II operates in the plastid and provides the primary source of phosphatidyl glycerol in the plastids. More information can be found in superpathway of phospholipid biosynthesis II (plants).
